Malonyl-CoA biosynthesis in Caenorhabditis remanei

Class: Lipid metabolism. Proteins placed by automatic annotation (unreviewed entries).

Sub-pathway: malonyl-CoA from acetyl-CoA
Step 1 of 1: biotin carboxylase (EC 6.3.4.14); acetyl-CoA carboxylase (EC 6.4.1.2). Genes: Cre-pod-2 (CRE_15448, E3MCE8), FL82_02365 (A0A261B8K5)
  N(6)-biotinyl-L-lysyl-[protein] + hydrogencarbonate + ATP = N(6)-carboxybiotinyl-L-lysyl-[protein] + ADP + phosphate + H(+) [RHEA:13501]
  hydrogencarbonate + acetyl-CoA + ATP = malonyl-CoA + ADP + phosphate + H(+) [RHEA:11308]

Not placed at a step:
Other members. Genes: CRE_28772 (E3MJY6)
